Lysine biosynthesis in Aciduliprofundum boonei T469
Subsystem of KBase model GCF_000025665.1, a genome-scale metabolic model of Aciduliprofundum boonei T469. It holds 5 reactions.
The model file names no subsystems; reactions are grouped by the subsystem or pathway that their identifiers have in BiGG, VMH, KEGG or MetaCyc, so a group may be only a fragment of its pathway.

1. rxn03012 (rxn03012_c0), EC 3.5.99.-
   L-2-Amino-6-oxopimelate => H2O + H+ + tetrahydrodipicolinate  (cytosol)

2. meso-2,6-diaminoheptanedioate carboxy-lyase (L-lysine-forming) (rxn00313_c0), EC 4.1.1.20
   H+ + meso-2,6-Diaminopimelate => CO2 + L-Lysine  (cytosol)

3. UDP-N-acetylmuramoyl-L-alanyl-D-glutamate:(L)-meso-2,6-diaminoheptanedioate gamma-ligase (ADP-forming) (rxn02011_c0), EC 6.3.2.13
   ATP + meso-2,6-Diaminopimelate + UDP-N-acetylmuramoyl-L-alanyl-D-glutamate => ADP + Phosphate + H+ + UDP-N-acetylmuramoyl-L-alanyl-D-gamma-glutamyl-meso-2-6-diaminopimelate  (cytosol)

4. UDP-N-acetylmuramoyl-L-alanyl-D-glutamyl-meso-2,6-diaminoheptanedioate:D-alanyl-D-alanine ligase(ADP-forming) (rxn03164_c0), EC 6.3.2.10, 6.3.2.15
   ATP + Ala-Ala + UDP-N-acetylmuramoyl-L-alanyl-D-gamma-glutamyl-meso-2-6-diaminopimelate => ADP + Phosphate + H+ + UDP-N-acetylmuramoyl-L-alanyl-D-glutamyl-6-carboxy-L-lysyl-D-alanyl- D-alanine  (cytosol)

5. 2,3,4,5-Tetrahydrodipicolinate:NADP+ oxidoreductase (rxn02929_c0), EC 1.3.1.26
   NADPH + H+ + Dihydrodipicolinate => NADP + tetrahydrodipicolinate  (cytosol)